MapMan bin: RNA biosynthesis > transcriptional regulation > NF-Y transcription factor complex > component NF-YA
Species: Daucus carota
Database: MapMan bin assignment (PLAZA 5.0)
Identifier: 15.5.49.1
Parent bin: RNA biosynthesis > transcriptional regulation > NF-Y transcription factor complex

Genes assigned to this bin (9):
DCAR_013444, DCAR_022391, DCAR_007632, DCAR_026393, DCAR_003855, DCAR_002074, DCAR_028285, DCAR_020690, DCAR_031537
